Ubiquinone biosynthesis in Aureibaculum algae 10Alg 115

Genome GCF_006065315.1 (Bacteroidota); 4 of 9 orthologous groups present.

- UbiA, 4-hydroxybenzoate polyprenyltransferase (COG0382; EC 2.5.1.39): FF125_RS08515 (WP_138949366.1, 310 aa), FF125_RS21190 (WP_138952126.1, 312 aa)
  an all-trans-polyprenyl diphosphate + 4-hydroxybenzoate = a 4-hydroxy-3-(all-trans-polyprenyl)benzoate + diphosphate
- UbiH, 2-polyprenyl-6-methoxyphenol hydroxylase (COG0654; EC 1.14.13.240): FF125_RS14705 (WP_138950478.1, 469 aa)
  a 2-(all-trans-polyprenyl)phenol + NADPH + O2 + H(+) = a 3-(all-trans-polyprenyl)benzene-1,2-diol + NADP(+) + H2O
- AarF, Probable protein kinase of UbiI (COG0661): FF125_RS05200 (WP_138948784.1, 436 aa), FF125_RS08955 (WP_138949449.1, 560 aa)
- UbiG, 2-polyprenyl-6-hydroxyphenol methylase (COG2227; EC 2.1.1.222): FF125_RS02515 (WP_138948300.1, 200 aa), FF125_RS04615 (WP_138948677.1, 236 aa), FF125_RS15060 (WP_138950534.1, 207 aa), FF125_RS21715 (WP_175418985.1, 294 aa)
  a 3-(all-trans-polyprenyl)benzene-1,2-diol + S-adenosyl-L-methionine = a 2-methoxy-6-(all-trans-polyprenyl)phenol + S-adenosyl-L-homocysteine + H(+)
Not found in this genome: UbiC (COG3161), UbiD (COG0043), UbiX (COG0163), COQ7 (COG2941), COQ4 (COG5031)
